Carbon fixation pathways in prokaryotes - Spiroplasma clarkii
KEGG pathway scla00720
Organism: Spiroplasma clarkii (Prokaryotes > Bacteria > Mycoplasmatota > Spiroplasma)
The steps and any description are KEGG's general ones. This genome's genes are matched to them by orthology.
Class: Metabolism > Energy metabolism

## Reactions
- 10-Formyltetrahydrofolate => 5,10-Methenyltetrahydrofolate. 5,10-Methenyltetrahydrofolate + H2O <=> 10-Formyltetrahydrofolate + H+ (R01655, EC 3.5.4.9). Catalysed by methylenetetrahydrofolate dehydrogenase (NADP+) / methenyltetrahydrofolate cyclohydrolase: folD (SCLARK_001707).
- 5,10-Methenyltetrahydrofolate => 5,10-Methylenetetrahydrofolate. 5,10-Methylenetetrahydrofolate + NADP+ <=> 5,10-Methenyltetrahydrofolate + NADPH (R01220, EC 1.5.1.5). Catalysed by methylenetetrahydrofolate dehydrogenase (NADP+) / methenyltetrahydrofolate cyclohydrolase: folD.
